Bacillus anthracis RA3

Carbohydrate-active enzymes of this genome, by CAZy family (locus or protein name [GenBank protein]).
Taxonomy ID: 1392
Lineage: cellular organisms; Bacteria; Bacillati; Bacillota; Bacilli; Caryophanales; Bacillaceae; Bacillus; Bacillus cereus group
Glycoside Hydrolases (GH) in 34 proteins; GlycosylTransferases (GT) in 49 proteins; Carbohydrate Esterases (CE) in 12 proteins; Auxiliary Activitys (AA) in 2 proteins; Carbohydrate-Binding Modules (CBM) in 15 proteins

GH4 (1): BF90_3156 [AJH40840.1]
GH8 (1): BF90_506 [AJH40083.1]
GH13 (6): BF90_3845 (GsJ) [AJH42840.1]; BF90_4636 [AJH40043.1]; BF90_1324 (AmyS) (fragment) [AJH42831.1]; BF90_1983 (MalL) [AJH38847.1]; BF90_1325 (AmyS) (fragment) [AJH38975.1]; BF90_4123 (TreC) [AJH42944.1]
GH18 (4): BF90_3860 (fragment) [AJH38023.1]; BF90_1615 (ChiD) (fragment) [AJH42677.1]; BF90_1614 (fragment) [AJH41407.1]; BF90_1261 (fragment) [AJH38381.1]
GH18+CBM2 (1): BF90_3859 (Chia1) (fragment) [AJH39322.1]
GH18+GT2+CE4 (1): BF90_1260 (fragment) [AJH42324.1]
GH23 (4): BF90_5795 (fragment) [AJH37278.1]; BF90_5706 [AJH37441.1]; BF90_5794 (fragment) [AJH37315.1]; BF90_5160 [AJH39128.1]
GH25 (3): BF90_631 [AJH42091.1]; BF90_1279 [AJH40141.1]; BF90_3960 [AJH38623.1]
GH32 (1): BF90_4264 [AJH40868.1]
GH73 (1): BF90_5268 [AJH38789.1]
GH113 (1): BF90_1112 [AJH38961.1]
GH126 (1): BF90_3170 [AJH42586.1]
GH170 (3): BF90_4332 [AJH39163.1]; BF90_4297 [AJH39042.1]; BF90_4303 [AJH42580.1]
GHnc (1): BF90_5416 [AJH41547.1]
GT1 (2): BF90_471 [AJH38570.1]; BF90_5524 [AJH38450.1]
GT2 (11): BF90_3376 [AJH41493.1]; BF90_5068 [AJH40359.1]; BF90_5690 [AJH37410.1]; BF90_3382 [AJH38607.1]; BF90_4686 [AJH41072.1]; BF90_122 [AJH38236.1]; BF90_5154 (fragment) [AJH40849.1]; BF90_4690 [AJH40126.1]; BF90_3187 [AJH40540.1]; BF90_1264 (fragment) [AJH38576.1]; BF90_5148 (fragment) [AJH39125.1]
GT2+GT2 (6): BF90_3981 [AJH38438.1]; BF90_831 [AJH41755.1]; BF90_834 [AJH39457.1]; BF90_836 [AJH39745.1]; BF90_1356 [AJH42043.1]; BF90_3977 [AJH38910.1]
GT4 (8): BF90_5069 (fragment) [AJH41023.1]; BF90_5071 (fragment) [AJH42051.1]; BF90_3225 [AJH42399.1]; BF90_2728 [AJH37612.1]; BF90_5013 (BshA) [AJH40454.1]; BF90_3226 [AJH41236.1]; BF90_3369 [AJH40995.1]; BF90_5070 (fragment) [AJH40354.1]
GT4+GT4 (1): BF90_3223 [AJH37970.1]
GT5 (1): BF90_2830 (GlgA) [AJH42847.1]
GT26 (2): BF90_3368 [AJH42610.1]; BF90_690 [AJH39583.1]
GT28 (3): BF90_2216 (MurG) [AJH40713.1]; BF90_1807 (MurG) [AJH40531.1]; BF90_3984 (UgtP) [AJH42364.1]
GT35 (1): BF90_2829 (GlgP) [AJH37916.1]
GT51 (6): BF90_5028 [AJH41055.1]; BF90_4034 [AJH41367.1]; BF90_4932 [AJH42506.1]; BF90_3322 [AJH42987.1]; BF90_186 [AJH39047.1]; BF90_4555 [AJH40562.1]
GT119 (4): BF90_1808 (FtsW) [AJH39449.1]; BF90_1914 [AJH39732.1]; BF90_2124 [AJH41878.1]; BF90_4685 [AJH39359.1]
GT121 (1): BF90_5067 [AJH39382.1]
GTnc (2): BF90_1352 (fragment) [AJH39947.1]; BF90_5152 [AJH38453.1]
CE4 (9): BF90_1447 (PdaB) [AJH40762.1]; BF90_5421 [AJH37860.1]; BF90_5408 [AJH41011.1]; BF90_3602 (PdaB) [AJH38337.1]; BF90_1703 [AJH41470.1]; BF90_3151 [AJH39481.1]; BF90_3899 (PdaA) [AJH40747.1]; BF90_758 [AJH40260.1]; BF90_5286 [AJH38999.1]
CE9 (1): BF90_2025 (NagA) [AJH42720.1]
CE14 (1): BF90_5012 (Bshb1) [AJH41686.1]
AA10 (1): BF90_652 (CbP) [AJH38892.1]
AA10+CBM5 (1): BF90_620 [AJH41747.1]
CBM34+GH13 (1): BF90_1982 (NplT) [AJH39570.1]
CBM41+CBM48+GH13 (1): BF90_558 (PulA) [AJH39241.1]
CBM48+GH13 (1): BF90_2833 (GlgB) [AJH39705.1]
CBM50 (4): BF90_2389 (SafA) [AJH39199.1]; BF90_4964 [AJH42956.1]; BF90_4957 [AJH42160.1]; BF90_2422 (SpoviD) [AJH41719.1]
CBM50+CBM50 (1): BF90_1654 [AJH39451.1]
CBM50+CBM50+GH18 (1): BF90_1437 [AJH39894.1]
CBM68+CBM48+GH13 (1): BF90_2671 (PulA) [AJH37957.1]
CBM92 (1): BF90_1076 [AJH39190.1]